Organism: Pseudomonas trivialis. Proteins placed by automatic annotation (unreviewed entries).

Sub-pathway: N-carbamoylputrescine from agmatine
Step 1 of 1: agmatine deiminase (EC 3.5.3.12). Genes: aguA (AA957_12990, A0A0H5AAD8)
  agmatine + H2O = N-carbamoylputrescine + NH4(+) [RHEA:18037]

Pathway: putrescine biosynthesis via agmatine pathway (amine and polyamine biosynthesis) in Pseudomonas trivialis.
